A KEGG organism pathway
Organism: Actinomadura sp. WMMB 499 (Prokaryotes > Bacteria > Actinomycetota > Actinomadura)
Derived from the reference map by orthology, which does not show that the pathway is active here.

[Reactions]
Urea => CO2. Urea + H2O <=> CO2 + 2 Ammonia (R00131, EC 3.5.1.5). Catalysed by urease subunit alpha: F7P10_02460; urease subunit beta: F7P10_02455; urease subunit gamma: F7P10_02450.
Urea-1-carboxylate => CO2. Urea-1-carboxylate + H2O <=> 2 CO2 + 2 Ammonia (R00005, EC 3.5.1.54). Catalysed by allophanate hydrolase: atzF (F7P10_17140).
Urea => HCO3-. Urea + 2 H2O <=> HCO3- + 2 Ammonia (R13420, EC 3.5.1.5). Catalysed by urease subunit alpha: F7P10_02460; urease subunit beta: F7P10_02455; urease subunit gamma: F7P10_02450.

Name of this pathway: Atrazine degradation - Actinomadura sp. WMMB 499
KEGG pathway actw00791
Class: Metabolism > Xenobiotics biodegradation and metabolism
